Hydrogen sulfide biosynthesis in Anaeromyxobacter dehalogenans 2CP-1

Class: Sulfur metabolism. Proteins placed by automatic annotation (unreviewed entries).

Sub-pathway: sulfite from sulfate
Step 2 of 3: adenylyl-sulfate kinase (EC 2.7.1.25). Genes: A2cp1_2414 (B8JBC5)
  adenosine 5'-phosphosulfate + ATP = 3'-phosphoadenylyl sulfate + ADP + H(+) [RHEA:24152]
